Purine nucleoside salvage in Mycolicibacterium rhodesiae NBB3

Class: Purine metabolism. Proteins placed by automatic annotation (unreviewed entries).

Member: purine-nucleoside phosphorylase (EC 2.4.2.1). Genes: MycrhN_0484 (G8RL60)
  a purine 2'-deoxy-D-ribonucleoside + phosphate = a purine nucleobase + 2-deoxy-alpha-D-ribose 1-phosphate [RHEA:36431]
